5-phospho-alpha-D-ribose 1-diphosphate biosynthesis in Romboutsia weinsteinii

Class: Metabolic intermediate biosynthesis. Proteins placed by automatic annotation (unreviewed entries).

Sub-pathway: 5-phospho-alpha-D-ribose 1-diphosphate from D-ribose 5-phosphate (route I)
Step 1 of 1: ribose-phosphate diphosphokinase (EC 2.7.6.1). Genes: prs (CHL78_012525, A0A371J1V3)
  D-ribose 5-phosphate + ATP = 5-phospho-alpha-D-ribose 1-diphosphate + AMP + H(+) [RHEA:15609]

Not placed at a step:
Member: phosphopentomutase (EC 5.4.2.7). Genes: deoB (CHL78_004230, A0A371J7J2)
  alpha-D-ribose 1-phosphate = D-ribose 5-phosphate [RHEA:18793]
  2-deoxy-alpha-D-ribose 1-phosphate = 2-deoxy-D-ribose 5-phosphate [RHEA:27658]
